Organism: Vibrio galatheae. Proteins placed by automatic annotation (unreviewed entries).

Sub-pathway: L-homoserine from L-aspartate
Step 1 of 3: aspartate kinase (EC 2.7.2.4). Genes: TW81_15190 (A0A0F4NG02), TW81_15490 (A0A0F4NGN2)
  L-aspartate + ATP = 4-phospho-L-aspartate + ADP [RHEA:23776]
Step 1 of 3: aspartate kinase (EC 2.7.2.4); homoserine dehydrogenase (EC 1.1.1.3). Genes: thrA (TW81_13800, A0A0F4NGC0), metL (TW81_12415, A0A0F4NI51)
  L-aspartate + ATP = 4-phospho-L-aspartate + ADP [RHEA:23776]
  L-homoserine + NAD(+) = L-aspartate 4-semialdehyde + NADH + H(+) [RHEA:15757]
  L-homoserine + NADP(+) = L-aspartate 4-semialdehyde + NADPH + H(+) [RHEA:15761]
Step 2 of 3: aspartate-semialdehyde dehydrogenase (EC 1.2.1.11). Genes: asd (TW81_17435, A0A0F4NFI8), asd (TW81_00940, A0A0F4NPZ9)
  L-aspartate 4-semialdehyde + phosphate + NADP(+) = 4-phospho-L-aspartate + NADPH + H(+) [RHEA:24284]

Sub-pathway: L-methionine from L-homocysteine (MetE route)
Step 1 of 1: 5-methyltetrahydropteroyltriglutamate--homocysteine S-methyltransferase (EC 2.1.1.14). Genes: metE (TW81_02315, A0A0F4NP05)
  5-methyltetrahydropteroyltri-L-glutamate + L-homocysteine = tetrahydropteroyltri-L-glutamate + L-methionine [RHEA:21196]

Sub-pathway: L-methionine from L-homocysteine (MetH route)
Step 1 of 1: methionine synthase (EC 2.1.1.13). Genes: TW81_18265 (A0A0F4NE73)
  (6S)-5-methyl-5,6,7,8-tetrahydrofolate + L-homocysteine = (6S)-5,6,7,8-tetrahydrofolate + L-methionine [RHEA:11172]

Sub-pathway: O-succinyl-L-homoserine from L-homoserine
Step 1 of 1: homoserine O-succinyltransferase (EC 2.3.1.46). Genes: metAS (TW81_10385, A0A0F4NJW0)
  L-homoserine + succinyl-CoA = O-succinyl-L-homoserine + CoA [RHEA:22008]

Pathway: L-methionine biosynthesis via de novo pathway (amino-acid biosynthesis) in Vibrio galatheae.
